Organism: Micromonas pusilla CCMP1545
Source: MpusillaCyc enzyme list, placed on PMN pathways by enzyme name (computationally predicted pathway/genome database)

Steps:
1. L-aspartate + IMP + GTP => adenylosuccinate + phosphate + GDP + 2 H+ (EC 6.3.4.4)
   enzyme: adenylosuccinate synthetase, encoded by PM.C_60029
2. adenylosuccinate => AMP + fumarate (EC 4.3.2.2)
   enzyme: adenylosuccinate lyase, encoded by E_GW1.15.129.1
3. ATP + AMP <=> 2 ADP (EC 2.7.4.3)
   enzyme: adenylate kinase, encoded by MICPUC2.EUGENE.0000130042, MICPUC2.E_GW1.6.262.1, GENEWISE1PLUS.C_4_T10114, E_GW1.8.528.1, GM1.26_G, MICPUC2.EUGENE.0000030253, E_GW1.9.750.1

Genes (9): PM.C_60029, E_GW1.15.129.1, MICPUC2.EUGENE.0000130042, MICPUC2.E_GW1.6.262.1, GENEWISE1PLUS.C_4_T10114, E_GW1.8.528.1, GM1.26_G, MICPUC2.EUGENE.0000030253, E_GW1.9.750.1

This is the pathway adenosine ribonucleotides de novo biosynthesis

Identifier: PWY-7219
Pathway class: Purine Riboucleotide De Novo Biosynthesis
Part of: superpathway of purine nucleotides de novo biosynthesis I; superpathway of adenosine nucleotides de novo biosynthesis I
Linked pathways: IMP -> Inosine-5'-phosphate Biosynthesis; L-aspartate -> L-aspartate biosynthesis; ADP -> ATP biosynthesis -> adenosine deoxyribonucleotides de novo biosynthesis I
Evidence in the reference record: experimental

Summary (from the reference record of this pathway):
The first purine nucleotide that is synthesized de novo is IMP (IMP). IMP is converted to adenylo-succinate by the enzyme adenylosuccinate synthetase, and the later is converted to the first adenosine nucleotide, AMP (AMP), by the action of adenylosuccinate lyase. AMP is phosphorylated to ADP and subsequently to ATP. The first reaction is catalyzed by adenylate kinase. Reactions that convert ADP to ATP are numerous and found in multiple pathways, including fueling pathways such as anaerobic respiration, TCA-cycle based aerobic respiration, fermentation, and glycolysis. However, a major source for this conversion is the ATP synthase complex, which is membrane bound and utilizes the proton gradient across membranes to phosphorylate ADP. This is the reaction depicted in this pathway. ADP can also be converted to the deoxy form. In bacterial systems genetic studies indicate that the majority of de novo purine biosynthetic genes are unlinked but may act as a single unit of regulation controlled by the `purR' repressor protein [PMID 2404765].
